Organism: Chenopodium quinoa
Source: MapMan bin assignment (MapMan store resource 546)

Genes assigned to this bin (2):
- aur62038829-ra
- aur62034944-ra

MapMan bin: External stimuli response > virus > virus infection > susceptibility factor (EXA1)
Identifier: 26.11.3.1
Parent bin: External stimuli response > virus > virus infection
